Biotin biosynthesis in Aurantiacibacter gangjinensis

Class: Cofactor biosynthesis. Proteins placed by automatic annotation (unreviewed entries).

Sub-pathway: 7,8-diaminononanoate from 8-amino-7-oxononanoate (SAM route)
Step 1 of 1: adenosylmethionine--8-amino-7-oxononanoate transaminase (EC 2.6.1.62). Genes: bioA (AAW01_12635, A0A0G9MK98)
  (8S)-8-amino-7-oxononanoate + S-adenosyl-L-methionine = S-adenosyl-4-methylsulfanyl-2-oxobutanoate + (7R,8S)-7,8-diammoniononanoate [RHEA:16861]

Sub-pathway: biotin from 7,8-diaminononanoate
Step 1 of 2: dethiobiotin synthase (EC 6.3.3.3). Genes: bioD (AAW01_12630, A0A0G9MPI2)
  (7R,8S)-7,8-diammoniononanoate + CO2 + ATP = (4R,5S)-dethiobiotin + ADP + phosphate + 3 H(+) [RHEA:15805]
  (7R,8S)-8-amino-7-(carboxyamino)nonanoate + ATP = (4R,5S)-dethiobiotin + ADP + phosphate + H(+) [RHEA:63684]
Step 2 of 2: biotin synthase (EC 2.8.1.6). Genes: bioB (AAW01_12620, A0A0G9MK56)
  (4R,5S)-dethiobiotin + (sulfur carrier)-SH + 2 reduced [2Fe-2S]-[ferredoxin] + 2 S-adenosyl-L-methionine = (sulfur carrier)-H + biotin + 2 5'-deoxyadenosine + 2 L-methionine + 2 oxidized [2Fe-2S]-[ferredoxin] [RHEA:22060]
